Protein glycosylation in Eimeria praecox

Class: Protein modification. Proteins placed by automatic annotation (unreviewed entries).

Member: dolichyl-diphosphooligosaccharide--protein glycotransferase (EC 2.4.99.18). Genes: EPH_0026690 (U6G7M5)
  a di-trans,poly-cis-dolichyl diphosphooligosaccharide + L-asparaginyl-[protein] = N(4)-(oligosaccharide-(1->4)-N-acetyl-beta-D-glucosaminyl-(1->4)-N-acetyl-beta-D-glucosaminyl)-L-asparaginyl-[protein] + a di-trans,poly-cis-dolichyl diphosphate + H(+) [RHEA:22980]
Member: GDP-Man:Man1GlcNAc2-PP-dolichol alpha-1,3-mannosyltransferase (EC 2.4.1.132); GDP-Man:Man2GlcNAc2-PP-dolichol alpha-1,6-mannosyltransferase (EC 2.4.1.257). Genes: EPH_0033360 (U6GNX1)
  a beta-D-Man-(1->4)-beta-D-GlcNAc-(1->4)-alpha-D-GlcNAc-diphospho-di-trans,poly-cis-dolichol + GDP-alpha-D-mannose = an alpha-D-Man-(1->3)-beta-D-Man-(1->4)-beta-D-GlcNAc-(1->4)-alpha-D-GlcNAc-diphospho-di-trans,poly-cis-dolichol + GDP + H(+) [RHEA:29515]
  an alpha-D-Man-(1->3)-beta-D-Man-(1->4)-beta-D-GlcNAc-(1->4)-alpha-D-GlcNAc-diphospho-di-trans,poly-cis-dolichol + GDP-alpha-D-mannose = an alpha-D-Man-(1->3)-[alpha-D-Man-(1->6)]-beta-D-Man-(1->4)-beta-D-GlcNAc-(1->4)-alpha-D-GlcNAc-diphospho-di-trans,poly-cis-dolichol + GDP + H(+) [RHEA:29519]
Other members. Genes: EPH_0005680 (U6G7S4), EPH_0037900 (U6G8T7), EPH_0044690 (U6GXQ3)
